L-methionine biosynthesis via salvage pathway in Succiniclasticum ruminis

Class: Amino-acid biosynthesis. Proteins placed by automatic annotation (unreviewed entries).

Sub-pathway: L-methionine from S-methyl-5-thio-alpha-D-ribose 1-phosphate
Step 1 of 6: S-methyl-5-thioribose-1-phosphate isomerase (EC 5.3.1.23). Genes: mtnA (SAMN04487864_103216, A0A1G6JQ21)
  5-(methylsulfanyl)-alpha-D-ribose 1-phosphate = 5-(methylsulfanyl)-D-ribulose 1-phosphate [RHEA:19989]
